ROBO4 and VEGF signaling crosstalk
Organism: Bos taurus. WikiPathways WP3943.
This pathway was inferred from Mus musculus pathway "Robo4 and VEGF Signaling Pathways Crosstalk", WP3864 revision 89750, with a 100.0% conversion rate.
Classified as: regulatory pathway; Notch signaling pathway

This pathway is based on Figure 2 of "Robo4". The gene Robo4 plays a role in regulating vascular stability in mice. Robo4 inhibits the gene Notch1, which regulates tip cell formation, in order to create more tip cells. Robo4 also inhibits cell migration, decreasing vessel complexity. The combination of Slit2 and Robo4 inhibits the activation of Src by VEGF-165 and VEGFR2. This inhibition reduces vascular leakage of Evans Blue from retinal blood vessels. More experimentation is necessary to determine whether Robo4 will inhibit other members of the Src family. 

Proteins on this pathway have targeted assays available via the CPTAC Assay Portal.

Steps of the pathway (the order is not curated; it follows the arrows of the diagram):
1. VEGFA binds KDR
2. KDR leads to SRC (inhibited by ROBO4)
3. SRC leads to RAC1
4. RAC1 leads to Angiogenesis (dashed line)
5. RAC1 leads to Permeability (dashed line)
6. SLIT2 binds ROBO4

Gene products (6): ROBO4, SLIT2, KDR, RAC1, VEGFA, SRC

References:
- Weitzman M et al. (2008) Robo4: a guidance receptor that regulates angiogenesis. Cell Adh Migr. PMID 19270536